Methane metabolism - Aeromonas simiae
KEGG pathway asim00680
Organism: Aeromonas simiae (Prokaryotes > Bacteria > other Gammaproteobacteria > Aeromonas)
Derived from the reference map by orthology, which does not show that the pathway is active here.
Class: Metabolism > Energy metabolism

Methane is metabolized principally by methanotrophs and methanogens in the global carbon cycle. Methanotrophs consume methane as the only source of carbon, while methanogens produce methane as a metabolic byproduct. Methylotrophs, which are microorganisms that can obtain energy for growth by oxidizing one-carbon compounds, such as methanol and methane, are situated between methanotrophs and methanogens. Methanogens can obtain energy for growth by converting a limited number of substrates to methane under anaerobic conditions. Three types of methanogenic pathways are known: CO2 to methane, methanol to methane, and acetate to methane. Methanogens use 2-mercaptoethanesulfonate (CoM; coenzyme M) as the terminal methyl carrier in methanogenesis and have four enzymes for CoM biosynthesis. Coenzyme B-Coenzyme M heterodisulfide reductase (Hdr), requiring for the final reaction steps of methanogenic pathway, is divided into two types: cytoplasmic HdrABC in most methanogens and membrane-bound HdrED in Methanosarcina species. In methanotrophs and methyltrophs methane is oxidized to form formaldehyde, which is at the diverging point for further oxidation to CO2 for energy source and assimilation for biosynthesis. There are three pathways that convert formaldehyde to C2 or C3 compounds: serine pathway, ribulose monophosphate pathway, and xylulose monophosphate pathway. The first two pathways are found in prokaryotes and the third is found in yeast. As a special case of methylotrophs, various amines can be used as carbon sources in trimethylamine metabolism.

Serine biosynthesis, glycerate-3P => serine (module M00020, complete in this genome)
1) 3-Phospho-D-glycerate => 3-Phosphonooxypyruvate. 3-Phospho-D-glycerate + NAD+ <=> 3-Phosphonooxypyruvate + NADH + H+ (R01513, EC 1.1.1.95). Catalysed by D-3-phosphoglycerate dehydrogenase / 2-oxoglutarate reductase: serA (FE240_11265).
2) 3-Phosphonooxypyruvate => O-Phospho-L-serine. O-Phospho-L-serine + 2-Oxoglutarate <=> 3-Phosphonooxypyruvate + L-Glutamate (R04173, EC 2.6.1.52). Catalysed by phosphoserine aminotransferase: serC (FE240_09150).
3) O-Phospho-L-serine => L-Serine. O-Phospho-L-serine + H2O <=> L-Serine + Orthophosphate (R00582, EC 3.1.3.3). Catalysed by phosphoserine phosphatase: serB (FE240_01710).

Formaldehyde assimilation, serine pathway (module M00346, partly present)
1) Glycine => L-Serine. 5,10-Methylenetetrahydrofolate + Glycine + H2O <=> Tetrahydrofolate + L-Serine (R00945, EC 2.1.2.1). Catalysed by glycine hydroxymethyltransferase: FE240_04175.
2) L-Serine => Hydroxypyruvate. Reaction R00588. No gene is listed for this step.
3) Hydroxypyruvate => D-Glycerate. D-Glycerate + NAD+ <=> Hydroxypyruvate + NADH + H+ (R01388, EC 1.1.1.29). Catalysed by glycerate dehydrogenase: FE240_01480.
4) D-Glycerate => 2-Phospho-D-glycerate. Reaction R08572. No gene is listed for this step.
5) 2-Phospho-D-glycerate <=> Phosphoenolpyruvate. 2-Phospho-D-glycerate <=> Phosphoenolpyruvate + H2O (R00658, EC 4.2.1.11). Catalysed by enolase 1/2/3: FE240_13465.
6) Phosphoenolpyruvate => Oxaloacetate. Orthophosphate + Oxaloacetate <=> H2O + Phosphoenolpyruvate + CO2 (R00345, EC 4.1.1.31). Catalysed by phosphoenolpyruvate carboxylase: FE240_17240.
7) Oxaloacetate => (S)-Malate. (S)-Malate + NAD+ <=> Oxaloacetate + NADH + H+ (R00342, EC 1.1.1.37). Catalysed by malate dehydrogenase: mdh (FE240_16080).
8) (S)-Malate => L-Malyl-CoA. Reaction R01256. No gene is listed for this step.
9) L-Malyl-CoA => Glyoxylate. Reaction R00473. No gene is listed for this step.
10) Glyoxylate => Glycine. Reaction R00588. No gene is listed for this step.

Formaldehyde assimilation, xylulose monophosphate pathway (module M00344, partly present)
1) Formaldehyde => Glycerone. Reaction R01440. No gene is listed for this step.
2) Glycerone => Glycerone phosphate. Reaction R01011. No gene is listed for this step.
3) Glycerone phosphate <=> D-Fructose 1,6-bisphosphate. D-Fructose 1,6-bisphosphate <=> Glycerone phosphate + D-Glyceraldehyde 3-phosphate (R01068, EC 4.1.2.13). Catalysed by fructose-bisphosphate aldolase, class II: fbaA (FE240_13130).
4) D-Fructose 1,6-bisphosphate => D-Fructose 6-phosphate. D-Fructose 1,6-bisphosphate + H2O <=> D-Fructose 6-phosphate + Orthophosphate (R00762, EC 3.1.3.11). Catalysed by fructose-1,6-bisphosphatase II: glpX (FE240_16930); fructose-1,6-bisphosphatase I: FE240_07525.

Further reactions
Acetate <=> Acetyl phosphate. ATP + Acetate <=> ADP + Acetyl phosphate (R00315, EC 2.7.2.1). Catalysed by acetate kinase: FE240_02795, FE240_03035.
Acetyl phosphate <=> Acetyl-CoA. Acetyl-CoA + Orthophosphate <=> CoA + Acetyl phosphate (R00230, EC 2.3.1.8). Catalysed by phosphate acetyltransferase: FE240_02790.
Acetate <=> Acetyl-CoA. ATP + Acetate + CoA <=> AMP + Diphosphate + Acetyl-CoA (R00235, EC 6.2.1.1). Catalysed by acetyl-CoA synthetase: acs (FE240_04140).
(2S)-2-Phospholactate => (2S)-Lactyl-2-diphospho-5'-guanosine. (2S)-2-Phospholactate + GTP <=> (2S)-Lactyl-2-diphospho-5'-guanosine + Diphosphate (R09397, EC 2.7.7.68). Catalysed by 2-phospho-L-lactate/phosphoenolpyruvate guanylyltransferase: FE240_15075.
(2R)-3-Sulfolactate => 3-Sulfopyruvate. (2R)-3-Sulfolactate + NAD+ <=> 3-Sulfopyruvate + NADH + H+ (R07136, EC 1.1.1.37). Catalysed by malate dehydrogenase: mdh.
D-Fructose 6-phosphate => D-Fructose 1,6-bisphosphate. ATP + D-Fructose 6-phosphate <=> ADP + D-Fructose 1,6-bisphosphate (R00756, EC 2.7.1.11). Catalysed by 6-phosphofructokinase 1: pfkA (FE240_09445).
L-Serine => 5,10-Methylenetetrahydromethanopterin. L-Serine + 5,6,7,8-Tetrahydromethanopterin <=> 5,10-Methylenetetrahydromethanopterin + Glycine + H2O (R09099, EC 2.1.2.1). Catalysed by glycine hydroxymethyltransferase: FE240_04175.
2-Phospho-D-glycerate <=> 3-Phospho-D-glycerate (R01518, EC 5.4.2.12). Catalysed by 2,3-bisphosphoglycerate-independent phosphoglycerate mutase: gpmM (FE240_00625).
Phosphoenolpyruvate => Enolpyruvoyl-2-diphospho-5'-guanosine. Phosphoenolpyruvate + GTP <=> Enolpyruvoyl-2-diphospho-5'-guanosine + Diphosphate (R12646, EC 2.7.7.105). Catalysed by 2-phospho-L-lactate/phosphoenolpyruvate guanylyltransferase: FE240_15075.
Formate => CO2. Formate + NAD+ <=> H+ + CO2 + NADH (R00519, EC 1.17.1.9). Catalysed by formate dehydrogenase major subunit: FE240_05260; formate dehydrogenase iron-sulfur subunit: FE240_05265; formate dehydrogenase subunit gamma: FE240_05270.
Pyruvate => Phosphoenolpyruvate. ATP + Pyruvate + H2O <=> AMP + Phosphoenolpyruvate + Orthophosphate (R00199, EC 2.7.9.2). Catalysed by pyruvate, water dikinase: ppsA (FE240_07365).
S-(Hydroxymethyl)glutathione => S-Formylglutathione. S-(Hydroxymethyl)glutathione + NAD+ <=> S-Formylglutathione + NADH + H+ (R06983, EC 1.1.1.284). Catalysed by S-(hydroxymethyl)glutathione dehydrogenase / alcohol dehydrogenase: FE240_16635.
S-Formylglutathione => Formate. S-Formylglutathione + H2O <=> Formate + Glutathione (R00527, EC 3.1.2.12). Catalysed by S-formylglutathione hydrolase: fghA (FE240_16640).
Trimethylamine N-oxide => Trimethylamine. Trimethylamine + 2 Ferricytochrome c + H2O <=> Trimethylamine N-oxide + 2 Ferrocytochrome c + 2 H+ (R02560, EC 1.7.2.3). Catalysed by trimethylamine-N-oxide reductase (cytochrome c): torA (FE240_16280).

Other genes on the map
FE240_16275: cytochrome C [K03532]
FE240_04160: molecular chaperone TorD [K03533]

Compounds on the reference map, across all species
CO2; Pyruvate; Acetyl-CoA; Acetate; Oxaloacetate; Glycine; Glyoxylate; Formate; L-Serine; Formaldehyde; Phosphoenolpyruvate; L-Tyrosine; D-Fructose 6-phosphate; Tetrahydrofolate; Glycerone phosphate; D-Glyceraldehyde 3-phosphate; Methanol; 5,10-Methylenetetrahydrofolate; (S)-Malate; Hydroxypyruvate; Glycerone; 3-Phospho-D-glycerate; D-Ribulose 5-phosphate; Methylamine; Acetyl phosphate; D-Xylulose 5-phosphate; CO; D-Glycerate; 2-Oxoadipate; D-Fructose 1,6-bisphosphate; Tyramine; Dimethylamine; Trimethylamine; Sulfoacetaldehyde; 2-Phospho-D-glycerate; Methanofuran; Coenzyme F420; Formylmethanofuran; O-Phospho-L-serine; S-Formylglutathione; N-Methyl-L-glutamate; Reduced coenzyme F420; Trimethylamine N-oxide; 5,6,7,8-Tetrahydromethanopterin; 5-Formyl-5,6,7,8-tetrahydromethanopterin; Methane; 3-Phosphonooxypyruvate; Coenzyme M; 2-(Methylthio)ethanesulfonate; 5,10-Methenyltetrahydromethanopterin; L-Malyl-CoA; 5,10-Methylenetetrahydromethanopterin; 5-Methyl-5,6,7,8-tetrahydromethanopterin; Coenzyme B; 5-Amino-6-(1-D-ribitylamino)uracil; Coenzyme M 7-mercaptoheptanoylthreonine-phosphate heterodisulfide; 3-Sulfopyruvate; D-arabino-Hex-3-ulose 6-phosphate; (2R)-O-Phospho-3-sulfolactate; (2R)-3-Sulfolactate; S-(Hydroxymethyl)glutathione; (R)-(Homo)2-citrate; 2-Oxopimelate; 2-Oxosuberate; 7-Oxoheptanoic acid; 7-Mercaptoheptanoic acid; 7-Mercaptoheptanoylthreonine; (-)-threo-Iso(homo)2-citrate; (R)-(Homo)3-citrate; (-)-threo-Iso(homo)3-citrate; 5-Methyl-H4SPT; Tetrahydrosarcinapterin; Coenzyme F420-3; Coenzyme F420-1; Coenzyme F420-0; 7,8-Didemethyl-8-hydroxy-5-deazariboflavin; (2S)-Lactyl-2-diphospho-5'-guanosine; (2S)-2-Phospholactate; cis-(Homo)2-aconitate; cis-(Homo)3-aconitate; gamma-Glutamyltyramine; (5-Formylfuran-3-yl)methyl phosphate; [5-(Aminomethyl)furan-3-yl]methyl phosphate; [5-(Aminomethyl)furan-3-yl]methyl diphosphate; (4-{4-[2-(gamma-L-Glutamylamino)ethyl]phenoxymethyl}furan-2-yl)methanamine; 5-Amino-5-(4-hydroxybenzyl)-6-(D-ribitylimino)-5,6-dihydrouracil; Dehydro coenzyme F420-0; Enolpyruvoyl-2-diphospho-5'-guanosine

Modules complete in this genome
Serine biosynthesis, glycerate-3P => serine (M00020)

Related pathways
Glycolysis / Gluconeogenesis; Pentose phosphate pathway; Glycine, serine and threonine metabolism; Lysine biosynthesis; Glyoxylate and dicarboxylate metabolism; Other carbon fixation pathways; Riboflavin metabolism; Folate biosynthesis; Nitrogen metabolism; Sulfur metabolism
